5-phospho-alpha-D-ribose 1-diphosphate biosynthesis in Nocardioides cavernaquae

Class: Metabolic intermediate biosynthesis. Proteins placed by automatic annotation (unreviewed entries).

Sub-pathway: 5-phospho-alpha-D-ribose 1-diphosphate from D-ribose 5-phosphate (route I)
Step 1 of 1: ribose-phosphate diphosphokinase (EC 2.7.6.1). Genes: prs (D4739_03185, A0A3A5H7C9)
  D-ribose 5-phosphate + ATP = 5-phospho-alpha-D-ribose 1-diphosphate + AMP + H(+) [RHEA:15609]
